One subsystem of EMBL GEMs Comamonas kerstersii 8943, a genome-scale metabolic model of Comamonas kerstersii 8943: 24 reactions and 2 genes.
The model file names no subsystems; reactions are grouped by the subsystem or pathway that their identifiers have in BiGG, VMH, KEGG or MetaCyc, so a group may be only a fragment of its pathway.

1. 3 Hydroxyacyl ACPCoA Transacylase
   (R)-3-Hydroxydecanoyl-[acyl-carrier protein] + CoA ⇌ Acyl carrier protein + (R)-Hydroxydecanoyl-CoA  (cytosol)

2. 3 Hydroxyacyl ACPCoA Transacylase
   (R)-3-Hydroxydodecanoyl-[acyl-carrier protein] + CoA ⇌ Acyl carrier protein + (R)-3-Hydroxydodecanoyl-CoA  (cytosol)

3. 3 Hydroxyacyl ACPCoA Transacylase
   (R)-3-Hydroxytetradecanoyl-[acyl-carrier protein] + CoA ⇌ Acyl carrier protein + (R)-3-hydroxytetradecanoyl-coa  (cytosol)

4. 3 Hydroxyacyl ACPCoA Transacylase
   (R)-3-Hydroxyhexanoyl-[acyl-carrier protein] + CoA ⇌ Acyl carrier protein + (R)-Hydroxyhexanoyl-CoA  (cytosol)

5. 3 Hydroxyacyl ACPCoA Transacylase
   (R)-3-Hydroxyoctanoyl-[acyl-carrier protein] + CoA ⇌ Acyl carrier protein + (R)-Hydroxyoctanoyl-CoA  (cytosol)

6. PHAPC80
   (R)-Hydroxyoctanoyl-CoA + Medium-chain length Polyhydroxyalkanoate growing. → CoA + C8:0-Medium-chain length Polyhydroxyalkanoate.  (cytosol)
   Genes: B5M06_RS14380 [WP_054067068_1]

7. DPHAPC80
   CoA + C8:0-Medium-chain length Polyhydroxyalkanoate. → (R)-Hydroxyoctanoyl-CoA + Medium-chain length Polyhydroxyalkanoate growing.  (cytosol)

8. 3R  3 Hydroxyacyl CoANADP oxidoreductase, EC 1.1.1.36
   3-Oxooctanoyl-CoA + H+ + NADPH ⇌ NADP+ + (R)-Hydroxyoctanoyl-CoA  (cytosol)
   Genes: fabG [WP_054067456_1]

9. PHAPC100
   (R)-Hydroxydecanoyl-CoA + Medium-chain length Polyhydroxyalkanoate growing. → CoA + C10:0-Medium-chain length Polyhydroxyalkanoate.  (cytosol)
   Genes: B5M06_RS14380 [WP_054067068_1]

10. DPHAPC100
   CoA + C10:0-Medium-chain length Polyhydroxyalkanoate. → (R)-Hydroxydecanoyl-CoA + Medium-chain length Polyhydroxyalkanoate growing.  (cytosol)

11. 3R  3 Hydroxyacyl CoANADP oxidoreductase, EC 1.1.1.36
   3-Oxodecanoyl-CoA + H+ + NADPH ⇌ NADP+ + (R)-Hydroxydecanoyl-CoA  (cytosol)
   Genes: fabG [WP_054067456_1]

12. PHAPC120
   (R)-3-Hydroxydodecanoyl-CoA + Medium-chain length Polyhydroxyalkanoate growing. → CoA + C12:0-Medium-chain length Polyhydroxyalkanoate.  (cytosol)
   Genes: B5M06_RS14380 [WP_054067068_1]

13. DPHAPC120
   CoA + C12:0-Medium-chain length Polyhydroxyalkanoate. → (R)-3-Hydroxydodecanoyl-CoA + Medium-chain length Polyhydroxyalkanoate growing.  (cytosol)

14. R  Hydroxyacyl CoANADP oxidoreductase
   3-Oxododecanoyl-CoA + H+ + NADPH ⇌ NADP+ + (R)-3-Hydroxydodecanoyl-CoA  (cytosol)
   Genes: fabG [WP_054067456_1]

15. PHAPC121
   (R)-Hydroxydodecanoyl-5-en-CoA + Medium-chain length Polyhydroxyalkanoate growing. → CoA + C12:1-Medium-chain length Polyhydroxyalkanoate.  (cytosol)
   Genes: B5M06_RS14380 [WP_054067068_1]

16. DPHAPC121
   CoA + C12:1-Medium-chain length Polyhydroxyalkanoate. → (R)-Hydroxydodecanoyl-5-en-CoA + Medium-chain length Polyhydroxyalkanoate growing.  (cytosol)

17. PHAPC140
   (R)-3-hydroxytetradecanoyl-coa + Medium-chain length Polyhydroxyalkanoate growing. → CoA + C14:0-Medium-chain length Polyhydroxyalkanoate.  (cytosol)
   Genes: B5M06_RS14380 [WP_054067068_1]

18. DPHAPC140
   CoA + C14:0-Medium-chain length Polyhydroxyalkanoate. → (R)-3-hydroxytetradecanoyl-coa + Medium-chain length Polyhydroxyalkanoate growing.  (cytosol)

19. 3R  3 Hydroxyacyl CoANADP oxidoreductase, EC 1.1.1.36
   3-Oxotetradecanoyl-CoA + H+ + NADPH ⇌ NADP+ + (R)-3-hydroxytetradecanoyl-coa  (cytosol)
   Genes: fabG [WP_054067456_1]

20. PHAPC141
   (R)-3-hydroxy-cis-myristol-7-eoyl-CoA + Medium-chain length Polyhydroxyalkanoate growing. → CoA + C14:1-Medium-chain length Polyhydroxyalkanoate.  (cytosol)
   Genes: B5M06_RS14380 [WP_054067068_1]

21. DPHAPC141
   CoA + C14:1-Medium-chain length Polyhydroxyalkanoate. → (R)-3-hydroxy-cis-myristol-7-eoyl-CoA + Medium-chain length Polyhydroxyalkanoate growing.  (cytosol)

22. PHAPC60
   (R)-Hydroxyhexanoyl-CoA + Medium-chain length Polyhydroxyalkanoate growing. → CoA + C6:0-Medium-chain length Polyhydroxyalkanoate  (cytosol)
   Genes: B5M06_RS14380 [WP_054067068_1]

23. DPHAPC60
   CoA + C6:0-Medium-chain length Polyhydroxyalkanoate → (R)-Hydroxyhexanoyl-CoA + Medium-chain length Polyhydroxyalkanoate growing.  (cytosol)

24. 3R  3 Hydroxyacyl CoANADP oxidoreductase, EC 1.1.1.36
   3-Oxohexanoyl-CoA + H+ + NADPH ⇌ NADP+ + (R)-Hydroxyhexanoyl-CoA  (cytosol)
   Genes: fabG [WP_054067456_1]

Genes: B5M06_RS14380, fabG

Subsystem: PHAs Metabolism